NAD biosynthesis in Corallococcus coralloides DSM 2259

Genome GCF_000255295.1 (Myxococcota); 8 of 9 orthologous groups present.

- NadB, Aspartate oxidase (COG0029; EC 1.4.3.16): COCOR_RS24135 (WP_014397634.1, 528 aa)
- NadA, Quinolinate synthase (COG0379; EC 2.5.1.72): COCOR_RS27200 (WP_014398235.1, 310 aa)
- NadC, Nicotinate-nucleotide pyrophosphorylase (COG0157; EC 2.4.2.19): COCOR_RS16565 (WP_014396135.1, 291 aa)
- PncB, Nicotinate phosphoribosyltransferase (COG1488; EC 6.3.4.21): COCOR_RS30320 (WP_014398856.1, 481 aa)
- NadD, Nicotinate mononucleotide adenylyltransferase (COG1057; EC 2.7.7.18): COCOR_RS18885 (WP_014396584.1, 186 aa)
- NadE, NAD+ synthase (COG0171; EC 6.3.1.5): COCOR_RS26320 (WP_014398063.1, 331 aa), COCOR_RS37095 (WP_014400212.1, 630 aa)
- PncC, Nicotinamide mononucleotide deamidase (COG1546; EC 3.5.1.42): COCOR_RS01365 (WP_014393122.1, 163 aa), COCOR_RS06705 (WP_014394191.1, 421 aa)
- NadR3, Ribosylnicotinamide kinase (COG3172; EC 2.7.1.22): COCOR_RS22905 (WP_014397391.1, 178 aa)
Not found in this genome: NadR (COG1056)
